AMP biosynthesis via salvage pathway in Algoriphagus sanaruensis

Class: Purine metabolism. Proteins placed by automatic annotation (unreviewed entries).

Sub-pathway: AMP from ADP
Step 1 of 1: adenylate kinase (EC 2.7.4.3). Genes: adk (AO498_00770, A0A142EIE9)
  AMP + ATP = 2 ADP [RHEA:12973]
